# Lipid metabolism > galactolipid and sulfolipid biosynthesis > UDP-sulfoquinovose synthase

Organism: Brassica napus
Source: MapMan bin assignment (PLAZA 5.0)

Genes assigned to this bin (4):
C01p05650, A01p05160, C07p59470, A03p61760

Identifier: 5.3.6
Parent bin: Lipid metabolism > galactolipid and sulfolipid biosynthesis
